DUMP biosynthesis in Rhizobium giardinii

Class: Pyrimidine metabolism. Proteins placed by automatic annotation (unreviewed entries).

Sub-pathway: dUMP from dCTP (dUTP route)
Step 2 of 2: dUTP diphosphatase (EC 3.6.1.23). Genes: dut (GGD55_000173, A0A7W8U676)
  dUTP + H2O = dUMP + diphosphate + H(+) [RHEA:10248]
